C5-Branched dibasic acid metabolism - Sphingomonas lacunae
KEGG pathway slan00660
Organism: Sphingomonas lacunae (Prokaryotes > Bacteria > Alphaproteobacteria > Sphingomonas)
Genes are placed on KEGG's reference pathway by orthology. The organism may not use every step.
Class: Metabolism > Carbohydrate metabolism

## Isoleucine biosynthesis, pyruvate => 2-oxobutanoate (module M00535, partly present)
(1) Pyruvate => (R)-2-Methylmalate. Reaction R07399. No gene is listed for this step.
(2) (R)-2-Methylmalate <=> 2-Methylmaleate. (R)-2-Methylmalate <=> 2-Methylmaleate + H2O (R03896, EC 4.2.1.35). Catalysed by 3-isopropylmalate/(R)-2-methylmalate dehydratase large subunit: leuC (GV829_05670), GV829_06000; 3-isopropylmalate/(R)-2-methylmalate dehydratase small subunit: leuD (GV829_05665), leuD (GV829_05995).
(3) 2-Methylmaleate <=> D-erythro-3-Methylmalate. 2-Methylmaleate + H2O <=> D-erythro-3-Methylmalate (R03898, EC 4.2.1.35). Catalysed by 3-isopropylmalate/(R)-2-methylmalate dehydratase large subunit: leuC, GV829_06000; 3-isopropylmalate/(R)-2-methylmalate dehydratase small subunit: leuD.
(4) D-erythro-3-Methylmalate <=> 2-Oxobutanoate. 2-Oxobutanoate + CO2 + NADH + H+ <=> D-erythro-3-Methylmalate + NAD+ (R00994, EC 1.1.1.85). Catalysed by 3-isopropylmalate dehydrogenase: leuB (GV829_10735).

## Further reactions
- Pyruvate => (S)-2-Acetolactate. (S)-2-Acetolactate + CO2 <=> 2 Pyruvate (R00226, EC 2.2.1.6). Catalysed by acetolactate synthase I/II/III large subunit: GV829_09055, GV829_12700, GV829_05750; acetolactate synthase I/III small subunit: ilvN (GV829_12705).
- Itaconate <=> Itaconyl-CoA. ATP + Itaconate + CoA <=> ADP + Orthophosphate + Itaconyl-CoA (R02404, EC 6.2.1.5). Catalysed by succinyl-CoA synthetase alpha subunit: sucD (GV829_01295); succinyl-CoA synthetase beta subunit: sucC (GV829_02905).
- (3S)-Citramalyl-CoA <=> Pyruvate. (3S)-Citramalyl-CoA <=> Acetyl-CoA + Pyruvate (R00237, EC 4.1.3.25). Catalysed by (S)-citramalyl-CoA lyase: GV829_06055.
- (3S)-Citramalyl-CoA <=> Itaconyl-CoA. (3S)-Citramalyl-CoA <=> Itaconyl-CoA + H2O (R02491, EC 4.2.1.56). Catalysed by itaconyl-CoA hydratase: GV829_06060.
